# Streptococcus agalactiae SA256

Carbohydrate-active enzymes of this genome, by CAZy family (locus or protein name [GenBank protein]).
Taxonomy ID: 1311
Lineage: cellular organisms; Bacteria; Bacillati; Bacillota; Bacilli; Lactobacillales; Streptococcaceae; Streptococcus
Glycoside Hydrolases (GH) in 15 proteins; GlycosylTransferases (GT) in 28 proteins; Polysaccharide Lyases (PL) in 2 proteins; Carbohydrate Esterases (CE) in 2 proteins; Carbohydrate-Binding Modules (CBM) in 6 proteins

GH1 (2): SaSA256_0683 (BglA) [AUP24476.1]; SaSA256_0955 (AscB) (fragment) [AUP24734.1]
GH2 (1): SaSA256_0592 (fragment) [AUP24396.1]
GH13 (1): SaSA256_1629 (DexB) [AUP25358.1]
GH23 (1): SaSA256_0925 [AUP24705.1]
GH25 (1): SaSA256_0649 [AUP24446.1]
GH32 (1): SaSA256_1453 (ScrB) [AUP25198.1]
GH36 (1): SaSA256_0413 [AUP24232.1]
GH73 (2): SaSA256_1617 [AUP25349.1]; SaSA256_0318 [AUP24144.1]
GH77 (1): SaSA256_1223 [AUP24986.1]
GH88 (1): SaSA256_1605 [AUP25339.1]
GHnc (1): SaSA256_1797 [AUP25512.1]
GT1 (2): SaSA256_1032 (fragment) [AUP24806.1]; SaSA256_1031 (fragment) [AUP24805.1]
GT2 (10): SaSA256_1207 [AUP24971.1]; SaSA256_1259 [AUP25016.1]; SaSA256_1029 [AUP24803.1]; SaSA256_1206 [AUP24970.1]; SaSA256_1028 [AUP24802.1]; SaSA256_1199 [AUP24963.1]; SaSA256_1200 [AUP24964.1]; SaSA256_1319 [AUP25073.1]; SaSA256_1196 [AUP24960.1]; SaSA256_0382 [AUP24204.1]
GT4 (5): SaSA256_0604 [AUP24405.1]; SaSA256_0603 [AUP24404.1]; SaSA256_1195 [AUP24959.1]; SaSA256_1208 [AUP24972.1]; SaSA256_1235 [AUP24997.1]
GT8 (2): SaSA256_0705 [AUP24498.1]; SaSA256_1234 [AUP24996.1]
GT28 (1): SaSA256_0462 (MurG) [AUP24275.1]
GT35 (1): SaSA256_1222 [AUP24985.1]
GT51 (3): SaSA256_1729 [AUP25450.1]; SaSA256_0245 [AUP24081.1]; SaSA256_0061 [AUP23909.1]
GT100 (1): SaSA256_1027 [AUP24801.1]
GT113 (1): SaSA256_1241 [AUP25000.1]
GT119 (2): SaSA256_0654 [AUP24450.1]; SaSA256_0527 [AUP24338.1]
PL12 (1): SaSA256_1601 [AUP25335.1]
CE4 (1): SaSA256_0719 [AUP24512.1]
CE9 (1): SaSA256_0028 (NagA) [AUP23878.1]
CBM41+CBM48+GH13 (1): SaSA256_0750 [AUP24542.1]
CBM48+GH13 (1): SaSA256_0751 (GlgB) (fragment) [AUP24543.1]
CBM50 (2): SaSA256_1798 [AUP25513.1]; SaSA256_0182 (SiP) [AUP24020.1]
CBM70+PL8 (1): SaSA256_1055 (HylB) [AUP24829.1]